Organism: Blastococcus xanthinilyticus. Proteins placed by automatic annotation (unreviewed entries).

Sub-pathway: D-glyceraldehyde 3-phosphate and beta-D-fructose 6-phosphate from D-ribose 5-phosphate and D-xylulose 5-phosphate (non-oxidative stage)
Step 2 of 3: transaldolase (EC 2.2.1.2). Genes: tal (BD833_101282, A0A5S5D570)
  D-sedoheptulose 7-phosphate + D-glyceraldehyde 3-phosphate = D-erythrose 4-phosphate + beta-D-fructose 6-phosphate [RHEA:17053]

Sub-pathway: D-ribulose 5-phosphate from D-glucose 6-phosphate (oxidative stage)
Step 1 of 3: glucose-6-phosphate dehydrogenase (NADP(+)) (EC 1.1.1.49); glucose-6-phosphate dehydrogenase [NAD(P)(+)] (EC 1.1.1.363). Genes: zwf (BD833_105299, A0A5S5D009), zwf (BD833_101284, A0A5S5D604)
  D-glucose 6-phosphate + NADP(+) = 6-phospho-D-glucono-1,5-lactone + NADPH + H(+) [RHEA:15841]
Step 2 of 3: 6-phosphogluconolactonase (EC 3.1.1.31). Genes: pgl (BD833_101286, A0A5S5D5K4)
  6-phospho-D-glucono-1,5-lactone + H2O = 6-phospho-D-gluconate + H(+) [RHEA:12556]

Pathway: pentose phosphate pathway (carbohydrate degradation) in Blastococcus xanthinilyticus.
